Leucine biosynthesis

Organism: Panicum hallii ("FIL2")
Source: Plant Reactome R-PHA-1119540; GO: L-leucine biosynthetic process (GO:0009098)

Inferred computationally, by protein orthology, from the curated rice pathway; names of forms and residue numbers follow that pathway's proteins.

Parent pathway: Amino acid biosynthesis

Steps, following the curated links (steps without a link are placed after those that make their inputs):

Step 1: 2-isopropylmalate synthase
Equation: KIV + Ac-CoA + H2O => 2-isopropylmalate + CoA-SH
Location: cytosol
Catalysed by: Homologues of 2-isopropylmalate synthase B (LOC_OS11G04670.1), 2-isopropylmalate synthase activity (EC 2.3.3.13)
Where:
  KIV = 3-methyl-2-oxobutanoate
  Ac-CoA = acetyl-CoA(4-)
  2-isopropylmalate = (2S)-2-isopropylmalate(2-)
  CoA-SH = coenzyme A(4-)
  Homologues of 2-isopropylmalate synthase B (LOC_OS11G04670.1) = any of GQ55_8G025700, GQ55_3G023900
Follows, from another pathway: dihydroxy-acid dehydratase (in Valine biosynthesis)
Next: step 2

Step 2: 3-isopropylmalate dehydratase
Equation: 2-isopropylmalate => 3-isopropylmalate
Location: cytosol
Catalysed by: 3-isopropylmalate dehydratase, 3-isopropylmalate dehydratase activity (EC 4.2.1.33)
Where:
  3-isopropylmalate = (2R,3S)-3-isopropylmalate(2-)
  3-isopropylmalate dehydratase = any of GQ55_9G622700, GQ55_6G057400, GQ55_1G020000, GQ55_1G324500
Next: step 3

Step 3: 3-isopropylmalate dehydrogenase
Equation: 3-isopropylmalate + NAD+ => 2-isopropyl-3-oxosuccinate + NADH + H+
Location: cytosol
Catalysed by: 3-isopropylmalate dehydrogenase [mitochondrial matrix], 3-isopropylmalate dehydrogenase activity (EC 1.1.1.85)
Where:
  2-isopropyl-3-oxosuccinate = (2S)-2-isopropyl-3-oxosuccinate(2-)
  3-isopropylmalate dehydrogenase = any of GQ55_7G182700, GQ55_5G414500, GQ55_1G284900

Step 4: Branched-chain amino acid aminotransferase
Equation: KIC + L-Glu => L-Leu + 2OG
Location: cytosol
Catalysed by: branched-chain-amino-acid transaminase, branched-chain-amino-acid:2-oxoglutarate transaminase activity (EC 2.6.1.42)
Where:
  KIC = 4-methyl-2-oxopentanoate
  L-Glu = L-glutamate(1-)
  L-Leu = L-leucine zwitterion
  2OG = 2-oxoglutarate(2-)
  branched-chain-amino-acid transaminase = any of GQ55_9G409000, GQ55_7G243000, GQ55_9G649400

Genes (12): GQ55_1G020000, GQ55_1G284900, GQ55_1G324500, GQ55_3G023900, GQ55_5G414500, GQ55_6G057400, GQ55_7G182700, GQ55_7G243000, GQ55_8G025700, GQ55_9G409000, GQ55_9G622700, GQ55_9G649400